Guanine degradation in Astyanax mexicanus

Class: Purine metabolism. Proteins placed by automatic annotation (unreviewed entries).

Other members. Genes: ENSAMXG00000033218.1 (A0A3B1K021)
